Isopentenyl diphosphate biosynthesis via DXP pathway in Pseudoluteimonas lycopersici

Class: Isoprenoid biosynthesis. Proteins placed by automatic annotation (unreviewed entries).

Sub-pathway: isopentenyl diphosphate from 1-deoxy-D-xylulose 5-phosphate
Step 1 of 6: 1-deoxy-D-xylulose-5-phosphate reductoisomerase (EC 1.1.1.267). Genes: dxr (FNZ56_05010, A0A516V411)
  2-C-methyl-D-erythritol 4-phosphate + NADP(+) = 1-deoxy-D-xylulose 5-phosphate + NADPH + H(+) [RHEA:13717]
Step 2 of 6: 2-C-methyl-D-erythritol 4-phosphate cytidylyltransferase (EC 2.7.7.60). Genes: ispD (FNZ56_00640, A0A516V1V2), ispD (FNZ56_11795, A0A516V7M0)
  2-C-methyl-D-erythritol 4-phosphate + CTP + H(+) = 4-CDP-2-C-methyl-D-erythritol + diphosphate [RHEA:13429]
Step 3 of 6: 4-(cytidine 5'-diphospho)-2-C-methyl-D-erythritol kinase (EC 2.7.1.148). Genes: ispE (FNZ56_12665, A0A516V832)
  4-CDP-2-C-methyl-D-erythritol + ATP = 4-CDP-2-C-methyl-D-erythritol 2-phosphate + ADP + H(+) [RHEA:18437]
Step 4 of 6: 2-C-methyl-D-erythritol 2,4-cyclodiphosphate synthase (EC 4.6.1.12). Genes: ispF (FNZ56_00650, A0A516V1U6)
  4-CDP-2-C-methyl-D-erythritol 2-phosphate = 2-C-methyl-D-erythritol 2,4-cyclic diphosphate + CMP [RHEA:23864]
Step 5 of 6: (E)-4-hydroxy-3-methylbut-2-enyl-diphosphate synthase (flavodoxin) (EC 1.17.7.3). Genes: ispG (FNZ56_01570, A0A516V2A8)
  (2E)-4-hydroxy-3-methylbut-2-enyl diphosphate + oxidized [flavodoxin] + H2O + 2 H(+) = 2-C-methyl-D-erythritol 2,4-cyclic diphosphate + reduced [flavodoxin] [RHEA:43604]
Step 6 of 6: 4-hydroxy-3-methylbut-2-enyl diphosphate reductase (EC 1.17.7.4). Genes: ispH (FNZ56_04735, A0A516V3W2)
  isopentenyl diphosphate + 2 oxidized [2Fe-2S]-[ferredoxin] + H2O = (2E)-4-hydroxy-3-methylbut-2-enyl diphosphate + 2 reduced [2Fe-2S]-[ferredoxin] + 2 H(+) [RHEA:24488]
  dimethylallyl diphosphate + 2 oxidized [2Fe-2S]-[ferredoxin] + H2O = (2E)-4-hydroxy-3-methylbut-2-enyl diphosphate + 2 reduced [2Fe-2S]-[ferredoxin] + 2 H(+) [RHEA:24825]
